Organism: Lactuca sativa
Source: MapMan bin assignment (PLAZA 5.0)

Genes assigned to this bin (2):
- Lsat_1_v5_gn_4_89180
- Lsat_1_v5_gn_7_56021

MapMan bin: Cell wall organisation > cellulose > cellulose synthase complex (CSC) > CSC trafficking > regulatory protein (SHOU4)
Identifier: 21.1.1.3.1
Parent bin: Cell wall organisation > cellulose > cellulose synthase complex (CSC) > CSC trafficking
